Glycerophospholipid metabolism in Rouxiella chamberiensis 130333 (part 2 of 2)
Subsystem of EMBL GEMs Rouxiella chamberiensis 130333, a genome-scale metabolic model of Rouxiella chamberiensis 130333. It holds 219 reactions and 23 genes.
The model file names no subsystems; reactions are grouped by the subsystem or pathway that their identifiers have in BiGG, VMH, KEGG or MetaCyc, so a group may be only a fragment of its pathway.

115. Lysophospholipase L2 (2-acylglycerophosphotidate, n-C16:1) (LPLIPAL2A161)
   2-hexadec-9-enoyl-sn-glycerol 3-phosphate + H2O → Glycerol 3-phosphate + 2 H+ + Hexadecenoate (n-C16:1)  (cytosol)
   Genes: WP_045049767.1

116. Lysophospholipase L2 (2-acylglycerophosphotidate, n-C18:0) (LPLIPAL2A180), EC 3.1.1.5
   2-octadecanoyl-sn-glycerol 3-phosphate + H2O → Glycerol 3-phosphate + 2 H+ + Octadecanoate (n-C18:0)  (cytosol)
   Genes: WP_045049767.1

117. Lysophospholipase L2 (2-acylglycerophosphotidate, n-C18:1) (LPLIPAL2A181)
   2-octadec-11-enoyl-sn-glycerol 3-phosphate + H2O → Glycerol 3-phosphate + 2 H+ + Octadecenoate (n-C18:1)  (cytosol)
   Genes: WP_045049767.1

118. Lysophospholipase L2 (2-acylglycerophosphoethanolamine, n-C12:0) (LPLIPAL2E120)
   2-Acyl-sn-glycero-3-phosphoethanolamine (n-C12:0) + H2O → Dodecanoate (n-C12:0) + Sn-Glycero-3-phosphoethanolamine + H+  (cytosol)
   Genes: WP_045049767.1

119. Glycerophosphodiester phosphodiesterase (Glycerophosphoethanolamine) (GPDDA2), EC 3.1.4.46
   Sn-Glycero-3-phosphoethanolamine + H2O → Ethanolamine + Glycerol 3-phosphate + H+  (cytosol)
   Genes: WP_045049742.1

120. Lysophospholipase L2 (2-acylglycerophosphoethanolamine, n-C14:0) (LPLIPAL2E140)
   2-Acyl-sn-glycero-3-phosphoethanolamine (n-C14:0) + H2O → Sn-Glycero-3-phosphoethanolamine + H+ + Tetradecanoate (n-C14:0)  (cytosol)
   Genes: WP_045049767.1

121. Lysophospholipase L2 (2-acylglycerophosphoethanolamine, n-C14:1) (LPLIPAL2E141)
   2-Acyl-sn-glycero-3-phosphoethanolamine (n-C14:1) + H2O → Sn-Glycero-3-phosphoethanolamine + H+ + Tetradecenoate (n-C14:1)  (cytosol)
   Genes: WP_045049767.1

122. Lysophospholipase L2 (2-acylglycerophosphoethanolamine, n-C16:0) (LPLIPAL2E160), EC 3.1.1.5
   2-Acyl-sn-glycero-3-phosphoethanolamine (n-C16:0) + H2O → Sn-Glycero-3-phosphoethanolamine + H+ + Hexadecanoate (n-C16:0)  (cytosol)
   Genes: WP_045049767.1

123. Lysophospholipase L2 (2-acylglycerophosphoethanolamine, n-C16:1) (LPLIPAL2E161)
   2-Acyl-sn-glycero-3-phosphoethanolamine (n-C16:1) + H2O → Sn-Glycero-3-phosphoethanolamine + H+ + Hexadecenoate (n-C16:1)  (cytosol)
   Genes: WP_045049767.1

124. Lysophospholipase L2 (2-acylglycerophosphoethanolamine, n-C18:0) (LPLIPAL2E180), EC 3.1.1.5
   2-Acyl-sn-glycero-3-phosphoethanolamine (n-C18:0) + H2O → Sn-Glycero-3-phosphoethanolamine + H+ + Octadecanoate (n-C18:0)  (cytosol)
   Genes: WP_045049767.1

125. Lysophospholipase L2 (2-acylglycerophosphoethanolamine, n-C18:1) (LPLIPAL2E181)
   2-Acyl-sn-glycero-3-phosphoethanolamine (n-C18:1) + H2O → Sn-Glycero-3-phosphoethanolamine + H+ + Octadecenoate (n-C18:1)  (cytosol)
   Genes: WP_045049767.1

126. Lysophospholipase L2 (2-acylglycerophosphoglycerol, n-C12:0) (LPLIPAL2G120)
   2-Acyl-sn-glycero-3-phosphoglycerol (n-C12:0) + H2O → Dodecanoate (n-C12:0) + Glycerophosphoglycerol + H+  (cytosol)
   Genes: WP_045049767.1

127. Glycerophosphodiester phosphodiesterase (Glycerophosphoglycerol) (GPDDA4), EC 3.1.4.46
   Glycerophosphoglycerol + H2O → Glycerol + Glycerol 3-phosphate + H+  (cytosol)
   Genes: WP_045049742.1

128. Lysophospholipase L2 (2-acylglycerophosphoglycerol, n-C14:0) (LPLIPAL2G140)
   2-Acyl-sn-glycero-3-phosphoglycerol (n-C14:0) + H2O → Glycerophosphoglycerol + H+ + Tetradecanoate (n-C14:0)  (cytosol)
   Genes: WP_045049767.1

129. Lysophospholipase L2 (2-acylglycerophosphoglycerol, n-C14:1) (LPLIPAL2G141)
   2-Acyl-sn-glycero-3-phosphoglycerol (n-C14:1) + H2O → Glycerophosphoglycerol + H+ + Tetradecenoate (n-C14:1)  (cytosol)
   Genes: WP_045049767.1

130. Lysophospholipase L2 (2-acylglycerophosphoglycerol, n-C16:0) (LPLIPAL2G160)
   2-Acyl-sn-glycero-3-phosphoglycerol (n-C16:0) + H2O → Glycerophosphoglycerol + H+ + Hexadecanoate (n-C16:0)  (cytosol)
   Genes: WP_045049767.1

131. Lysophospholipase L2 (2-acylglycerophosphoglycerol, n-C16:1) (LPLIPAL2G161)
   2-Acyl-sn-glycero-3-phosphoglycerol (n-C16:1) + H2O → Glycerophosphoglycerol + H+ + Hexadecenoate (n-C16:1)  (cytosol)
   Genes: WP_045049767.1

132. Lysophospholipase L2 (2-acylglycerophosphoglycerol, n-C18:0) (LPLIPAL2G180)
   2-Acyl-sn-glycero-3-phosphoglycerol (n-C18:0) + H2O → Glycerophosphoglycerol + H+ + Octadecanoate (n-C18:0)  (cytosol)
   Genes: WP_045049767.1

133. Lysophospholipase L2 (2-acylglycerophosphoglycerol, n-C18:1) (LPLIPAL2G181)
   2-Acyl-sn-glycero-3-phosphoglycerol (n-C18:1) + H2O → Glycerophosphoglycerol + H+ + Octadecenoate (n-C18:1)  (cytosol)
   Genes: WP_045049767.1

134. Phosphatidylglycerol phosphate phosphatase (periplasm, n-C14:0) (PGPP120pp), EC 3.1.3.27
   H2O + Phosphatidylglycerophosphate (didodecanoyl, n-C12:0) → Phosphatidylglycerol (didodecanoyl, n-C12:0) + Phosphate  (periplasm)
   Genes: WP_045046686.1 or WP_045046842.1

135. Cardiolipin synthase (periplasmic, n-C12:0) (CLPNS120pp)
   2 Phosphatidylglycerol (didodecanoyl, n-C12:0) ⇌ Cardiolipin (tetradodecanoyl, n-C12:0) + Glycerol  (periplasm)
   Genes: WP_045046659.1

136. Cardiolipin hydrolase (periplasm, n-C12:0) (CLPNH120pp)
   Cardiolipin (tetradodecanoyl, n-C12:0) + H2O → H+ + 1,2-didodecanoyl-sn-glycerol 3-phosphate + Phosphatidylglycerol (didodecanoyl, n-C12:0)  (periplasm)

137. Phospholipase A1 (phosphatidate, n-C12:0) (periplasm) (PLIPA1A120pp), EC 3.1.1.32
   H2O + 1,2-didodecanoyl-sn-glycerol 3-phosphate → 2-dodecanoyl-sn-glycerol 3-phosphate + Dodecanoate (n-C12:0)  (periplasm)
   Genes: WP_045049771.1

138. Phospholipase A2 (phosphatidate, n-C12:0) (periplasm) (PLIPA2A120pp), EC 3.1.1.4
   H2O + 1,2-didodecanoyl-sn-glycerol 3-phosphate → 1-dodecanoyl-sn-glycerol 3-phosphate + Dodecanoate (n-C12:0) + H+  (periplasm)
   Genes: WP_045049771.1

139. Lysophospholipase L1 (2-acylglycerophosphotidate, n-C12:0) (periplasm) (LPLIPAL1A120pp), EC 3.1.1.5
   1-dodecanoyl-sn-glycerol 3-phosphate + H2O → Dodecanoate (n-C12:0) + Glycerol 3-phosphate + H+  (periplasm)
   Genes: WP_045046112.1

140. Phospholipase A1 (phosphatidylglycerol, n-C12:0) (periplasm) (PLIPA1G120pp)
   H2O + Phosphatidylglycerol (didodecanoyl, n-C12:0) → 2-Acyl-sn-glycero-3-phosphoglycerol (n-C12:0) + Dodecanoate (n-C12:0) + H+  (periplasm)
   Genes: WP_045049771.1

141. Phospholipase A2 (phosphatidylglycerol, n-C12:0) (periplasm) (PLIPA2G120pp)
   H2O + Phosphatidylglycerol (didodecanoyl, n-C12:0) → 1-Acyl-sn-glycero-3-phosphoglycerol (n-C12:0) + Dodecanoate (n-C12:0) + H+  (periplasm)
   Genes: WP_045049771.1

142. Lysophospholipase L1 (2-acylglycerophosphoglycerol, n-C12:0) (periplasm) (LPLIPAL1G120pp)
   1-Acyl-sn-glycero-3-phosphoglycerol (n-C12:0) + H2O → Dodecanoate (n-C12:0) + Glycerophosphoglycerol + H+  (periplasm)
   Genes: WP_045046112.1

143. Cardiolipin synthase (periplasmic, n-C14:0) (CLPNS140pp)
   2 Phosphatidylglycerol (ditetradecanoyl, n-C14:0) ⇌ Cardiolipin (tetratetradecanoyl, n-C14:0) + Glycerol  (periplasm)
   Genes: WP_045046659.1

144. Cardiolipin hydrolase (periplasm, n-C14:0) (CLPNH140pp)
   Cardiolipin (tetratetradecanoyl, n-C14:0) + H2O → H+ + 1,2-ditetradecanoyl-sn-glycerol 3-phosphate + Phosphatidylglycerol (ditetradecanoyl, n-C14:0)  (periplasm)

145. Phospholipase A1 (phosphatidate, n-C14:0) (periplasm) (PLIPA1A140pp), EC 3.1.1.32
   H2O + 1,2-ditetradecanoyl-sn-glycerol 3-phosphate → 2-tetradecanoyl-sn-glycerol 3-phosphate + Tetradecanoate (n-C14:0)  (periplasm)
   Genes: WP_045049771.1

146. Phospholipase A2 (phosphatidate, n-C14:0) (periplasm) (PLIPA2A140pp), EC 3.1.1.4
   H2O + 1,2-ditetradecanoyl-sn-glycerol 3-phosphate → 1-tetradecanoyl-sn-glycerol 3-phosphate + H+ + Tetradecanoate (n-C14:0)  (periplasm)
   Genes: WP_045049771.1

147. Lysophospholipase L1 (2-acylglycerophosphotidate, n-C14:0) (periplasm) (LPLIPAL1A140pp), EC 3.1.1.5
   1-tetradecanoyl-sn-glycerol 3-phosphate + H2O → Glycerol 3-phosphate + H+ + Tetradecanoate (n-C14:0)  (periplasm)
   Genes: WP_045046112.1

148. Phospholipase A1 (phosphatidylglycerol, n-C14:0) (periplasm) (PLIPA1G140pp)
   H2O + Phosphatidylglycerol (ditetradecanoyl, n-C14:0) → 2-Acyl-sn-glycero-3-phosphoglycerol (n-C14:0) + H+ + Tetradecanoate (n-C14:0)  (periplasm)
   Genes: WP_045049771.1

149. Phospholipase A2 (phosphatidylglycerol, n-C14:0) (periplasm) (PLIPA2G140pp)
   H2O + Phosphatidylglycerol (ditetradecanoyl, n-C14:0) → 1-Acyl-sn-glycero-3-phosphoglycerol (n-C14:0) + H+ + Tetradecanoate (n-C14:0)  (periplasm)
   Genes: WP_045049771.1

150. Lysophospholipase L1 (2-acylglycerophosphoglycerol, n-C14:0) (periplasm) (LPLIPAL1G140pp)
   1-Acyl-sn-glycero-3-phosphoglycerol (n-C14:0) + H2O → Glycerophosphoglycerol + H+ + Tetradecanoate (n-C14:0)  (periplasm)
   Genes: WP_045046112.1

151. Cardiolipin synthase (periplasmic, n-C14:1) (CLPNS141pp)
   2 Phosphatidylglycerol (ditetradec-7-enoyl, n-C14:1) ⇌ Cardiolipin (tetratetradec-7-enoyl, n-C14:1) + Glycerol  (periplasm)
   Genes: WP_045046659.1

152. Cardiolipin hydrolase (periplasm, n-C14:1) (CLPNH141pp)
   Cardiolipin (tetratetradec-7-enoyl, n-C14:1) + H2O → H+ + 1,2-ditetradec-7-enoyl-sn-glycerol 3-phosphate + Phosphatidylglycerol (ditetradec-7-enoyl, n-C14:1)  (periplasm)

153. Phospholipase A1 (phosphatidate, n-C14:1) (periplasm) (PLIPA1A141pp), EC 3.1.1.32
   H2O + 1,2-ditetradec-7-enoyl-sn-glycerol 3-phosphate → 2-tetradec-7-enoyl-sn-glycerol 3-phosphate + Tetradecenoate (n-C14:1)  (periplasm)
   Genes: WP_045049771.1

154. Phospholipase A2 (phosphatidate, n-C14:1) (periplasm) (PLIPA2A141pp), EC 3.1.1.4
   H2O + 1,2-ditetradec-7-enoyl-sn-glycerol 3-phosphate → 1-tetradec-7-enoyl-sn-glycerol 3-phosphate + H+ + Tetradecenoate (n-C14:1)  (periplasm)
   Genes: WP_045049771.1

155. Lysophospholipase L1 (2-acylglycerophosphotidate, n-C14:1) (periplasm) (LPLIPAL1A141pp), EC 3.1.1.5
   1-tetradec-7-enoyl-sn-glycerol 3-phosphate + H2O → Glycerol 3-phosphate + H+ + Tetradecenoate (n-C14:1)  (periplasm)
   Genes: WP_045046112.1

156. Phospholipase A1 (phosphatidylglycerol, n-C14:1) (periplasm) (PLIPA1G141pp)
   H2O + Phosphatidylglycerol (ditetradec-7-enoyl, n-C14:1) → 2-Acyl-sn-glycero-3-phosphoglycerol (n-C14:1) + H+ + Tetradecenoate (n-C14:1)  (periplasm)
   Genes: WP_045049771.1

157. Phospholipase A2 (phosphatidylglycerol, n-C14:1) (periplasm) (PLIPA2G141pp)
   H2O + Phosphatidylglycerol (ditetradec-7-enoyl, n-C14:1) → 1-Acyl-sn-glycero-3-phosphoglycerol (n-C14:1) + H+ + Tetradecenoate (n-C14:1)  (periplasm)
   Genes: WP_045049771.1

158. Lysophospholipase L1 (2-acylglycerophosphoglycerol, n-C14:1) (periplasm) (LPLIPAL1G141pp)
   1-Acyl-sn-glycero-3-phosphoglycerol (n-C14:1) + H2O → Glycerophosphoglycerol + H+ + Tetradecenoate (n-C14:1)  (periplasm)
   Genes: WP_045046112.1

159. Cardiolipin synthase (periplasmic, n-C16:0) (CLPNS160pp)
   2 Phosphatidylglycerol (dihexadecanoyl, n-C16:0) ⇌ Cardiolipin (tetrahexadecanoyl, n-C16:0) + Glycerol  (periplasm)
   Genes: WP_045046659.1

160. Cardiolipin hydrolase (periplasm, n-C16:0) (CLPNH160pp)
   Cardiolipin (tetrahexadecanoyl, n-C16:0) + H2O → H+ + 1,2-dihexadecanoyl-sn-glycerol 3-phosphate + Phosphatidylglycerol (dihexadecanoyl, n-C16:0)  (periplasm)

161. Phospholipase A1 (phosphatidate, n-C16:0) (periplasm) (PLIPA1A160pp), EC 3.1.1.32
   H2O + 1,2-dihexadecanoyl-sn-glycerol 3-phosphate → 2-hexadecanoyl-sn-glycerol 3-phosphate + Hexadecanoate (n-C16:0)  (periplasm)
   Genes: WP_045049771.1

162. Phospholipase A2 (phosphatidate, n-C16:0) (periplasm) (PLIPA2A160pp), EC 3.1.1.4
   H2O + 1,2-dihexadecanoyl-sn-glycerol 3-phosphate → 1-hexadecanoyl-sn-glycerol 3-phosphate + H+ + Hexadecanoate (n-C16:0)  (periplasm)
   Genes: WP_045049771.1

163. Lysophospholipase L1 (2-acylglycerophosphotidate, n-C16:0) (periplasm) (LPLIPAL1A160pp), EC 3.1.1.5
   1-hexadecanoyl-sn-glycerol 3-phosphate + H2O → Glycerol 3-phosphate + H+ + Hexadecanoate (n-C16:0)  (periplasm)
   Genes: WP_045046112.1

164. Phospholipase A1 (phosphatidylglycerol, n-C16:0) (periplasm) (PLIPA1G160pp)
   H2O + Phosphatidylglycerol (dihexadecanoyl, n-C16:0) → 2-Acyl-sn-glycero-3-phosphoglycerol (n-C16:0) + H+ + Hexadecanoate (n-C16:0)  (periplasm)
   Genes: WP_045049771.1

165. Phospholipase A2 (phosphatidylglycerol, n-C16:0) (periplasm) (PLIPA2G160pp)
   H2O + Phosphatidylglycerol (dihexadecanoyl, n-C16:0) → 1-Acyl-sn-glycero-3-phosphoglycerol (n-C16:0) + H+ + Hexadecanoate (n-C16:0)  (periplasm)
   Genes: WP_045049771.1

166. Lysophospholipase L1 (2-acylglycerophosphoglycerol, n-C16:0) (periplasm) (LPLIPAL1G160pp)
   1-Acyl-sn-glycero-3-phosphoglycerol (n-C16:0) + H2O → Glycerophosphoglycerol + H+ + Hexadecanoate (n-C16:0)  (periplasm)
   Genes: WP_045046112.1

167. Cardiolipin synthase (periplasmic, n-C16:1) (CLPNS161pp)
   2 Phosphatidylglycerol (dihexadec-9-enoyl, n-C16:1) ⇌ Cardiolipin (tetrahexadec-9-enoyl, n-C16:1) + Glycerol  (periplasm)
   Genes: WP_045046659.1

168. Cardiolipin hydrolase (periplasm, n-C16:1) (CLPNH161pp)
   Cardiolipin (tetrahexadec-9-enoyl, n-C16:1) + H2O → H+ + 1,2-dihexadec-9-enoyl-sn-glycerol 3-phosphate + Phosphatidylglycerol (dihexadec-9-enoyl, n-C16:1)  (periplasm)

169. Phosphatidate phosphatase (periplasmic, n-C16:1) (PAPA161pp)
   H2O + 1,2-dihexadec-9-enoyl-sn-glycerol 3-phosphate → 1,2-Diacyl-sn-glycerol (dihexadec-9-enoyl, n-C16:1) + Phosphate  (periplasm)
   Genes: WP_045046686.1

170. Phospholipase A1 (phosphatidate, n-C16:1) (periplasm) (PLIPA1A161pp)
   H2O + 1,2-dihexadec-9-enoyl-sn-glycerol 3-phosphate → 2-hexadec-9-enoyl-sn-glycerol 3-phosphate + Hexadecenoate (n-C16:1)  (periplasm)
   Genes: WP_045049771.1

171. Phospholipase A2 (phosphatidate, n-C16:1) (periplasm) (PLIPA2A161pp)
   H2O + 1,2-dihexadec-9-enoyl-sn-glycerol 3-phosphate → 1-hexadec-9-enoyl-sn-glycerol 3-phosphate + H+ + Hexadecenoate (n-C16:1)  (periplasm)
   Genes: WP_045049771.1

172. Lysophospholipase L1 (2-acylglycerophosphotidate, n-C16:1) (periplasm) (LPLIPAL1A161pp)
   1-hexadec-9-enoyl-sn-glycerol 3-phosphate + H2O → Glycerol 3-phosphate + H+ + Hexadecenoate (n-C16:1)  (periplasm)
   Genes: WP_045046112.1

173. Phospholipase A1 (phosphatidylglycerol, n-C16:1) (periplasm) (PLIPA1G161pp)
   H2O + Phosphatidylglycerol (dihexadec-9-enoyl, n-C16:1) → 2-Acyl-sn-glycero-3-phosphoglycerol (n-C16:1) + H+ + Hexadecenoate (n-C16:1)  (periplasm)
   Genes: WP_045049771.1

174. Phospholipase A2 (phosphatidylglycerol, n-C16:1) (periplasm) (PLIPA2G161pp)
   H2O + Phosphatidylglycerol (dihexadec-9-enoyl, n-C16:1) → 1-Acyl-sn-glycero-3-phosphoglycerol (n-C16:1) + H+ + Hexadecenoate (n-C16:1)  (periplasm)
   Genes: WP_045049771.1

175. Lysophospholipase L1 (2-acylglycerophosphoglycerol, n-C16:1) (periplasm) (LPLIPAL1G161pp)
   1-Acyl-sn-glycero-3-phosphoglycerol (n-C16:1) + H2O → Glycerophosphoglycerol + H+ + Hexadecenoate (n-C16:1)  (periplasm)
   Genes: WP_045046112.1

176. Cardiolipin synthase (periplasmic, n-C18:0) (CLPNS180pp)
   2 Phosphatidylglycerol (dioctadecanoyl, n-C18:0) ⇌ Cardiolipin (tetraoctadecanoyl, n-C18:0) + Glycerol  (periplasm)
   Genes: WP_045046659.1

177. Cardiolipin hydrolase (periplasm, n-C18:0) (CLPNH180pp)
   Cardiolipin (tetraoctadecanoyl, n-C18:0) + H2O → H+ + 1,2-dioctadecanoyl-sn-glycerol 3-phosphate + Phosphatidylglycerol (dioctadecanoyl, n-C18:0)  (periplasm)

178. Phospholipase A1 (phosphatidate, n-C18:0) (periplasm) (PLIPA1A180pp), EC 3.1.1.32
   H2O + 1,2-dioctadecanoyl-sn-glycerol 3-phosphate → 2-octadecanoyl-sn-glycerol 3-phosphate + Octadecanoate (n-C18:0)  (periplasm)
   Genes: WP_045049771.1

179. Phospholipase A2 (phosphatidate, n-C18:0) (periplasm) (PLIPA2A180pp), EC 3.1.1.4
   H2O + 1,2-dioctadecanoyl-sn-glycerol 3-phosphate → 1-octadecanoyl-sn-glycerol 3-phosphate + H+ + Octadecanoate (n-C18:0)  (periplasm)
   Genes: WP_045049771.1

180. Lysophospholipase L1 (2-acylglycerophosphotidate, n-C18:0) (periplasm) (LPLIPAL1A180pp), EC 3.1.1.5
   1-octadecanoyl-sn-glycerol 3-phosphate + H2O → Glycerol 3-phosphate + H+ + Octadecanoate (n-C18:0)  (periplasm)
   Genes: WP_045046112.1

181. Phospholipase A1 (phosphatidylglycerol, n-C18:0) (periplasm) (PLIPA1G180pp)
   H2O + Phosphatidylglycerol (dioctadecanoyl, n-C18:0) → 2-Acyl-sn-glycero-3-phosphoglycerol (n-C18:0) + H+ + Octadecanoate (n-C18:0)  (periplasm)
   Genes: WP_045049771.1

182. Phospholipase A2 (phosphatidylglycerol, n-C18:0) (periplasm) (PLIPA2G180pp)
   H2O + Phosphatidylglycerol (dioctadecanoyl, n-C18:0) → 1-Acyl-sn-glycero-3-phosphoglycerol (n-C18:0) + H+ + Octadecanoate (n-C18:0)  (periplasm)
   Genes: WP_045049771.1

183. Lysophospholipase L1 (2-acylglycerophosphoglycerol, n-C18:0) (periplasm) (LPLIPAL1G180pp)
   1-Acyl-sn-glycero-3-phosphoglycerol (n-C18:0) + H2O → Glycerophosphoglycerol + H+ + Octadecanoate (n-C18:0)  (periplasm)
   Genes: WP_045046112.1

184. Cardiolipin synthase (periplasmic, n-C18:1) (CLPNS181pp)
   2 Phosphatidylglycerol (dioctadec-11-enoyl, n-C18:1) ⇌ Cardiolipin (tetraoctadec-11-enoyl, n-C18:1) + Glycerol  (periplasm)
   Genes: WP_045046659.1

185. Cardiolipin hydrolase (periplasm, n-C18:1) (CLPNH181pp)
   Cardiolipin (tetraoctadec-11-enoyl, n-C18:1) + H2O → H+ + 1,2-dioctadec-11-enoyl-sn-glycerol 3-phosphate + Phosphatidylglycerol (dioctadec-11-enoyl, n-C18:1)  (periplasm)

186. Phosphatidate phosphatase (periplasmic, n-C18:1) (PAPA181pp)
   H2O + 1,2-dioctadec-11-enoyl-sn-glycerol 3-phosphate → 1,2-Diacyl-sn-glycerol (dioctadec-11-enoyl, n-C18:1) + Phosphate  (periplasm)
   Genes: WP_045046686.1

187. Phospholipase A1 (phosphatidate, n-C18:1) (periplasm) (PLIPA1A181pp)
   H2O + 1,2-dioctadec-11-enoyl-sn-glycerol 3-phosphate → 2-octadec-11-enoyl-sn-glycerol 3-phosphate + Octadecenoate (n-C18:1)  (periplasm)
   Genes: WP_045049771.1

188. Phospholipase A2 (phosphatidate, n-C18:1) (periplasm) (PLIPA2A181pp)
   H2O + 1,2-dioctadec-11-enoyl-sn-glycerol 3-phosphate → 1-octadec-11-enoyl-sn-glycerol 3-phosphate + H+ + Octadecenoate (n-C18:1)  (periplasm)
   Genes: WP_045049771.1

189. Lysophospholipase L1 (2-acylglycerophosphotidate, n-C18:1) (periplasm) (LPLIPAL1A181pp)
   1-octadec-11-enoyl-sn-glycerol 3-phosphate + H2O → Glycerol 3-phosphate + H+ + Octadecenoate (n-C18:1)  (periplasm)
   Genes: WP_045046112.1

190. Phospholipase A1 (phosphatidylglycerol, n-C18:1) (periplasm) (PLIPA1G181pp)
   H2O + Phosphatidylglycerol (dioctadec-11-enoyl, n-C18:1) → 2-Acyl-sn-glycero-3-phosphoglycerol (n-C18:1) + H+ + Octadecenoate (n-C18:1)  (periplasm)
   Genes: WP_045049771.1

191. Phospholipase A2 (phosphatidylglycerol, n-C18:1) (periplasm) (PLIPA2G181pp)
   H2O + Phosphatidylglycerol (dioctadec-11-enoyl, n-C18:1) → 1-Acyl-sn-glycero-3-phosphoglycerol (n-C18:1) + H+ + Octadecenoate (n-C18:1)  (periplasm)
   Genes: WP_045049771.1

192. Lysophospholipase L1 (2-acylglycerophosphoglycerol, n-C18:1) (periplasm) (LPLIPAL1G181pp)
   1-Acyl-sn-glycero-3-phosphoglycerol (n-C18:1) + H2O → Glycerophosphoglycerol + H+ + Octadecenoate (n-C18:1)  (periplasm)
   Genes: WP_045046112.1

193. Phosphatidylglycerol phosphate phosphatase (periplasm, n-C14:0) (PGPP140pp)
   H2O + Phosphatidylglycerophosphate (ditetradecanoyl, n-C14:0) → Phosphatidylglycerol (ditetradecanoyl, n-C14:0) + Phosphate  (periplasm)
   Genes: WP_045046686.1 or WP_045046842.1

194. Phosphatidylglycerol phosphate phosphatase (periplasm, n-C14:1) (PGPP141pp)
   H2O + Phosphatidylglycerophosphate (ditetradec-7-enoyl, n-C14:1) → Phosphatidylglycerol (ditetradec-7-enoyl, n-C14:1) + Phosphate  (periplasm)
   Genes: WP_045046686.1 or WP_045046842.1

195. Phosphatidylglycerol phosphate phosphatase (periplasm, n-C16:0) (PGPP160pp), EC 3.1.3.27
   H2O + Phosphatidylglycerophosphate (dihexadecanoyl, n-C16:0) → Phosphatidylglycerol (dihexadecanoyl, n-C16:0) + Phosphate  (periplasm)
   Genes: WP_045046686.1 or WP_045046842.1

196. Phosphatidylglycerol phosphate phosphatase (periplasm, n-C16:1) (PGPP161pp), EC 3.1.3.27
   H2O + Phosphatidylglycerophosphate (dihexadec-9-enoyl, n-C16:1) → Phosphatidylglycerol (dihexadec-9-enoyl, n-C16:1) + Phosphate  (periplasm)
   Genes: WP_045046686.1 or WP_045046842.1

197. Phosphatidylglycerol phosphate phosphatase (periplasm, n-C18:0) (PGPP180pp), EC 3.1.3.27
   H2O + Phosphatidylglycerophosphate (dioctadecanoyl, n-C18:0) → Phosphatidylglycerol (dioctadecanoyl, n-C18:0) + Phosphate  (periplasm)
   Genes: WP_045046686.1 or WP_045046842.1

198. Phosphatidylglycerol phosphate phosphatase (periplasm, n-C18:1) (PGPP181pp), EC 3.1.3.27
   H2O + Phosphatidylglycerophosphate (dioctadec-11-enoyl, n-C18:1) → Phosphatidylglycerol (dioctadec-11-enoyl, n-C18:1) + Phosphate  (periplasm)
   Genes: WP_045046686.1 or WP_045046842.1

199. Phospholipase A1 (phosphatidylethanolamine, n-C12:0) (periplasm) (PLIPA1E120pp)
   H2O + Phosphatidylethanolamine (didodecanoyl, n-C12:0) → 2-Acyl-sn-glycero-3-phosphoethanolamine (n-C12:0) + Dodecanoate (n-C12:0) + H+  (periplasm)
   Genes: WP_045049771.1

200. Phospholipase A1 (phosphatidylethanolamine, n-C14:0) (periplasm) (PLIPA1E140pp)
   H2O + Phosphatidylethanolamine (ditetradecanoyl, n-C14:0) → 2-Acyl-sn-glycero-3-phosphoethanolamine (n-C14:0) + H+ + Tetradecanoate (n-C14:0)  (periplasm)
   Genes: WP_045049771.1

201. Phospholipase A1 (phosphatidylethanolamine, n-C14:1) (periplasm) (PLIPA1E141pp)
   H2O + Phosphatidylethanolamine (ditetradec-7-enoyl, n-C14:1) → 2-Acyl-sn-glycero-3-phosphoethanolamine (n-C14:1) + H+ + Tetradecenoate (n-C14:1)  (periplasm)
   Genes: WP_045049771.1

202. Phospholipase A1 (phosphatidylethanolamine, n-C16:0) (periplasm) (PLIPA1E160pp), EC 3.1.1.32
   H2O + Phosphatidylethanolamine (dihexadecanoyl, n-C16:0) → 2-Acyl-sn-glycero-3-phosphoethanolamine (n-C16:0) + H+ + Hexadecanoate (n-C16:0)  (periplasm)
   Genes: WP_045049771.1

203. Phospholipase A1 (phosphatidylethanolamine, n-C16:1) (periplasm) (PLIPA1E161pp)
   H2O + Phosphatidylethanolamine (dihexadec-9enoyl, n-C16:1) → 2-Acyl-sn-glycero-3-phosphoethanolamine (n-C16:1) + H+ + Hexadecenoate (n-C16:1)  (periplasm)
   Genes: WP_045049771.1

204. Phospholipase A1 (phosphatidylethanolamine, n-C18:0) (periplasm) (PLIPA1E180pp), EC 3.1.1.32
   H2O + Phosphatidylethanolamine (dioctadecanoyl, n-C18:0) → 2-Acyl-sn-glycero-3-phosphoethanolamine (n-C18:0) + H+ + Octadecanoate (n-C18:0)  (periplasm)
   Genes: WP_045049771.1

205. Phospholipase A1 (phosphatidylethanolamine, n-C18:1) (periplasm) (PLIPA1E181pp)
   H2O + Phosphatidylethanolamine (dioctadec-11-enoyl, n-C18:1) → 2-Acyl-sn-glycero-3-phosphoethanolamine (n-C18:1) + H+ + Octadecenoate (n-C18:1)  (periplasm)
   Genes: WP_045049771.1

206. Phospholipase A2 (phosphatidylethanolamine, n-C12:0) (periplasm) (PLIPA2E120pp)
   H2O + Phosphatidylethanolamine (didodecanoyl, n-C12:0) → 1-Acyl-sn-glycero-3-phosphoethanolamine (n-C12:0) + Dodecanoate (n-C12:0) + H+  (periplasm)
   Genes: WP_045049771.1

207. Lysophospholipase L1 (2-acylglycerophosphoethanolamine, n-C12:0) (periplasm) (LPLIPAL1E120pp)
   1-Acyl-sn-glycero-3-phosphoethanolamine (n-C12:0) + H2O → Dodecanoate (n-C12:0) + Sn-Glycero-3-phosphoethanolamine + H+  (periplasm)
   Genes: WP_045046112.1

208. Phospholipase A2 (phosphatidylethanolamine, n-C14:0) (periplasm) (PLIPA2E140pp)
   H2O + Phosphatidylethanolamine (ditetradecanoyl, n-C14:0) → 1-Acyl-sn-glycero-3-phosphoethanolamine (n-C14:0) + H+ + Tetradecanoate (n-C14:0)  (periplasm)
   Genes: WP_045049771.1

209. Lysophospholipase L1 (2-acylglycerophosphoethanolamine, n-C14:0) (periplasm) (LPLIPAL1E140pp)
   1-Acyl-sn-glycero-3-phosphoethanolamine (n-C14:0) + H2O → Sn-Glycero-3-phosphoethanolamine + H+ + Tetradecanoate (n-C14:0)  (periplasm)
   Genes: WP_045046112.1

210. Phospholipase A2 (phosphatidylethanolamine, n-C14:1) (periplasm) (PLIPA2E141pp)
   H2O + Phosphatidylethanolamine (ditetradec-7-enoyl, n-C14:1) → 1-Acyl-sn-glycero-3-phosphoethanolamine (n-C14:1) + H+ + Tetradecenoate (n-C14:1)  (periplasm)
   Genes: WP_045049771.1

211. Lysophospholipase L1 (2-acylglycerophosphoethanolamine, n-C14:1) (periplasm) (LPLIPAL1E141pp)
   1-Acyl-sn-glycero-3-phosphoethanolamine (n-C14:1) + H2O → Sn-Glycero-3-phosphoethanolamine + H+ + Tetradecenoate (n-C14:1)  (periplasm)
   Genes: WP_045046112.1

212. Phospholipase A2 (phosphatidylethanolamine, n-C16:0) (periplasm) (PLIPA2E160pp)
   H2O + Phosphatidylethanolamine (dihexadecanoyl, n-C16:0) → 1-Acyl-sn-glycero-3-phosphoethanolamine (n-C16:0) + H+ + Hexadecanoate (n-C16:0)  (periplasm)
   Genes: WP_045049771.1

213. Lysophospholipase L1 (2-acylglycerophosphoethanolamine, n-C16:0) (periplasm) (LPLIPAL1E160pp)
   1-Acyl-sn-glycero-3-phosphoethanolamine (n-C16:0) + H2O → Sn-Glycero-3-phosphoethanolamine + H+ + Hexadecanoate (n-C16:0)  (periplasm)
   Genes: WP_045046112.1

214. Phospholipase A2 (phosphatidylethanolamine, n-C16:1) (periplasm) (PLIPA2E161pp)
   H2O + Phosphatidylethanolamine (dihexadec-9enoyl, n-C16:1) → 1-Acyl-sn-glycero-3-phosphoethanolamine (n-C16:1) + H+ + Hexadecenoate (n-C16:1)  (periplasm)
   Genes: WP_045049771.1

215. Lysophospholipase L1 (2-acylglycerophosphoethanolamine, n-C16:1) (periplasm) (LPLIPAL1E161pp)
   1-Acyl-sn-glycero-3-phosphoethanolamine (n-C16:1) + H2O → Sn-Glycero-3-phosphoethanolamine + H+ + Hexadecenoate (n-C16:1)  (periplasm)
   Genes: WP_045046112.1

216. Phospholipase A2 (phosphatidylethanolamine, n-C18:0) (periplasm) (PLIPA2E180pp)
   H2O + Phosphatidylethanolamine (dioctadecanoyl, n-C18:0) → 1-Acyl-sn-glycero-3-phosphoethanolamine (n-C18:0) + H+ + Octadecanoate (n-C18:0)  (periplasm)
   Genes: WP_045049771.1

217. Lysophospholipase L1 (2-acylglycerophosphoethanolamine, n-C18:0) (periplasm) (LPLIPAL1E180pp)
   1-Acyl-sn-glycero-3-phosphoethanolamine (n-C18:0) + H2O → Sn-Glycero-3-phosphoethanolamine + H+ + Octadecanoate (n-C18:0)  (periplasm)
   Genes: WP_045046112.1

218. Phospholipase A2 (phosphatidylethanolamine, n-C18:1) (periplasm) (PLIPA2E181pp)
   H2O + Phosphatidylethanolamine (dioctadec-11-enoyl, n-C18:1) → 1-Acyl-sn-glycero-3-phosphoethanolamine (n-C18:1) + H+ + Octadecenoate (n-C18:1)  (periplasm)
   Genes: WP_045049771.1

219. Lysophospholipase L1 (2-acylglycerophosphoethanolamine, n-C18:1) (periplasm) (LPLIPAL1E181pp)
   1-Acyl-sn-glycero-3-phosphoethanolamine (n-C18:1) + H2O → Sn-Glycero-3-phosphoethanolamine + H+ + Octadecenoate (n-C18:1)  (periplasm)
   Genes: WP_045046112.1